1816693.3 (emmamglass/ProbioticsAndWomensHealth): Cysteine and methionine metabolism
Organism: Bacillus massiliglaciei
37 reactions and 50 genes.
The model file names no subsystems; reactions are grouped by the subsystem or pathway that their identifiers have in BiGG, VMH, KEGG or MetaCyc, so a group may be only a fragment of its pathway.
The model names genes by KEGG entries, such as pbut:DTO10_01640. These are probably homologs, not this organism's own genes.

reaction | equation | compartment | EC | gene rule | PMID
rxn33981_c: Homoserine O-Succinyltransferase | L-Homoserine + Succinyl-CoA -> O-Succinyl-L-homoserine + CoA | cytosol | 2.3.1.46 | pbut:DTO10_01640 | -
rxn27994_c: METBALT-RXN | H2O + O-Succinyl-L-homoserine -> NH3 + Succinate + H+ + 2-Oxobutyrate | cytosol | 2.5.1.48, 4.3.1.- | pbut:DTO10_17955 | -
rxn28045_c: O-Succinylhomoserine (Thiol)-Lyase | L-Cysteine + O-Succinyl-L-homoserine -> Succinate + H+ + (2R)-2-azaniumyl-4-{[(2R)-2-azaniumyl-2-carboxylatoethyl]sulfanyl}butanoate | cytosol | 2.5.1.48, 4.2.99.9 | pbut:DTO10_17955 | -
rxn30634_c: Beta-cystathionase | (2R)-2-azaniumyl-4-{[(2R)-2-azaniumyl-2-carboxylatoethyl]sulfanyl}butanoate + H2O -> NH3 + Pyruvate + Homocysteine | cytosol | 4.4.1.8 | pasa:BAOM_0948 or fno:Fnod_0217 or bsj:UP17_22825 | -
rxn02229_c: 3-Mercaptopyruvate:cyanide sulfurtransferase | Sulfite + Mercaptopyruvate <-> Pyruvate + H2S2O3 | cytosol | 2.8.1.2 | nph:NP_2670A | -
rxn01735_c: L-Cystine L-Cysteine-Lyase (Deaminating) | L-Cystine + H2O <-> Thiocysteine + NH3 + Pyruvate | cytosol | 4.4.1.1, 4.4.1.8 | pasa:BAOM_3878 or pasa:BAOM_0948 or fno:Fnod_0217 or bsj:UP17_22825 | -
rxn35345_c: 5-Methyltetrahydrofolate:L-homocysteine S-methyltransferase | Homocysteine + 5-Methyltetrahydrofolate <-> L-Methionine + Tetrahydrofolate | cytosol | 2.1.1.13 | daa:AKL17_2636 or bsj:UP17_14005 | -
rxn32249_c: 2-keto-4-methylthiobutyrate transamination | 4-methylthio 2-oxobutyrate + L-Glutamate <-> 2-Oxoglutarate + L-Methionine | cytosol | 2.6.1.5, 2.6.1.57 | mdv:C5Q96_00430 or pbut:DTO10_01375 | -
rxn33740_c: L-Cysteate:2-oxoglutarate aminotransferase | L-Cysteate + 2-Oxoglutarate <-> 3-Sulfopyruvate + L-Glutamate | cytosol | 2.6.1.1 | bsj:UP17_15240 | -
rxn33295_c: 3-Sulfino-L-Alanine:2-Oxoglutarate Aminotransferase | 3-Sulfinoalanine + 2-Oxoglutarate <-> 3-Sulfinopyruvate + L-Glutamate | cytosol | 2.6.1.1 | bsj:UP17_15240 | -
rxn34671_c: CGT | Mercaptopyruvate + L-Glutamate <-> L-Cysteine + 2-Oxoglutarate | cytosol | 2.6.1.1, 2.6.1.3 | bsj:UP17_15240 | -
rxn33352_c: L-Cysteine Hydrogen-Sulfide-Lyase (Deaminating; Pyruvate-Forming) | H2O + L-Cysteine -> NH3 + Pyruvate + H+ + H2S | cytosol | 4.1.99.1, 4.4.1.1, 4.4.1.28 | pasa:BAOM_3878 or pasa:BAOM_0948 or fno:Fnod_0217 or bsj:UP17_22825 | -
rxn32343_c: Cysteine Synthase | H2S + O-Acetyl-L-serine -> Acetate + L-Cysteine | cytosol | 2.5.1.47, 2.5.1.65 | pasa:BAOM_0991 or pbut:DTO10_12150 or csr:Cspa_c17650 or pfla:Pflav_073950 or clt:CM240_1282 or toc:Toce_0711 | -
rxn33298_c: O-Acetyl-L-Homoserine Succinate-Lyase (Adding Cysteine) | L-Cysteine + O-Acetyl-L-homoserine -> Acetate + H+ + Cystathionine | cytosol | 2.5.1.48 | pbut:DTO10_17955 | -
rxn35281_c: O-Acetyl-L-Homoserine:Hydrogen Sulfide S-(3-Amino-3-Carboxypropyl)Transferase | H2S + O-Acetyl-L-homoserine -> Acetate + Homocysteine | cytosol | 2.5.1.49, 4.2.99.10 | cms:CMS2340 | -
rxn35284_c: 5-Methyltetrahydropteroyltriglutamate---Homocysteine S-Methyltransferase | Homocysteine + 5-Methyltetrahydropteroyltri-L-glutamate -> L-Methionine + Tetrahydropteroyltri-L-glutamate | cytosol | 2.1.1.14 | bacq:DOE78_22420 or bmeg:BG04_1726 | -
rxn28979_c: Methionine Adenosyltransferase | H2O + ATP + L-Methionine -> Phosphate + PPi + S-Adenosyl-L-methionine + H+ | cytosol | 2.5.1.6 | pbut:DTO10_08460 | -
rxn35283_c: DNA (cytosine-5-)-methyltransferase | DNA cytosine + S-Adenosyl-L-methionine <-> DNA 5-methylcytosine + S-Adenosyl-homocysteine + H+ | cytosol | 2.1.1.37 | ank:AnaeK_3948 or dsw:QR90_05065 or mani:DP067_03585 or gle:CJD39_08640 | -
rxn00143_c: S-Adenosyl-L-homocysteine homocysteinylribohydrolase | H2O + S-Adenosyl-homocysteine <-> S-Ribosylhomocysteine + Adenine | cytosol | 3.2.2.9 | pbut:DTO10_03740 | -
rxn01022_c: S-Methyl-5'-Thioadenosine:Phosphate S-Methyl-5-Thio-Alpha-D-Ribosyl-Transferase | methylthioribose-1-phosphate + Adenine -> Phosphate + 5-Methylthioadenosine | cytosol | 2.4.2.28 | thef:E1B22_09150 or tmr:Tmar_1098 | -
rxn28988_c: Putrescine Aminopropyltransferase | S-Adenosylmethioninamine + Putrescine <-> 5-Methylthioadenosine + Spermidine + H+ | cytosol | 2.5.1.16 | bmur:ABE28_023055 | -
rxn34576_c: S-Adenosylmethioninamine:Spermidine 3-Aminopropyltransferase | Spermine + H+ + 5-Methylthioadenosine <-> Spermidine + S-Adenosylmethioninamine | cytosol | 2.5.1.16, 2.5.1.22 | bmur:ABE28_023055 | -
rxn30734_c: 5'-methylthioadenosine nucleosidase | H2O + 5-Methylthioadenosine <-> Adenine + 5-Methylthio-D-ribose | cytosol | 3.2.2.16, 3.2.2.9 | pbut:DTO10_03740 | -
rxn02894_c: ATP:S5-methyl-5-thio-D-ribose 1-phosphotransferase | 5-Methylthio-D-ribose + ATP -> ADP + H+ + methylthioribose-1-phosphate | cytosol | 2.7.1.100 | bsj:UP17_14180 | -
rxn03057_c: 5-Methylthio-5-deoxy-D-ribose-1-phosphate ketol-isomerase | methylthioribose-1-phosphate <-> methylthioribulose-1-phosphate | cytosol | 5.3.1.23 | pbut:DTO10_01385 | -
rxn05104_c: S-Methyl-5-thio-D-ribulose-1-phosphate hydro-lyase | methylthioribulose-1-phosphate -> 2,3-diketo5-methylthio-1-phosphopentane + H2O | cytosol | 4.2.1.109 | pbut:DTO10_01360 | -
rxn05105_c: 2,3-Diketo-5-Methylthiopentyl-1-Phosphate Keto---Enol-Isomerase | 2,3-diketo5-methylthio-1-phosphopentane <-> 2-Hydroxy-3-keto-5-methylthiopentenyl-1-phosphate | cytosol | 3.1.3.77, 5.3.2.5 | bmur:ABE28_013145 | -
rxn32987_c: 2-hydroxy-3-keto-5-methylthiopentenyl-1-phosphate phophatase | 2-Hydroxy-3-keto-5-methylthiopentenyl-1-phosphate + H2O -> 1,2-dihydroxy-3-keto-5-methylthiopentene + Phosphate | cytosol | 3.1.3.77, 3.1.3.87 | pbut:DTO10_01365 | -
rxn32462_c: 1,2-Dihydroxy-5-(Methylthio)Pent-1-En-3-One:Oxygen Oxidoreductase | O2 + 1,2-dihydroxy-3-keto-5-methylthiopentene -> Formate + 2 H+ + 4-methylthio 2-oxobutyrate | cytosol | 1.13.11.54 | pbut:DTO10_01355 | -
rxn14169_c: S-(5-deoxy-D-ribos-5-yl)-L-homocysteine homocysteine-lyase[(4S)-4,5-dihydroxypentan-2,3-dione-forming] | S-Ribosylhomocysteine -> N-(3-Oxododecanoyl)homoserine lactone + Homocysteine | cytosol | 4.4.1.21 | pbut:DTO10_08585 | -
rxn32132_c: Adenosylmethionine Decarboxylase | S-Adenosyl-L-methionine + H+ -> CO2 + S-Adenosylmethioninamine | cytosol | 4.1.1.50 | pbv:AR543_08860 or gst:HW35_05605 | -
rxn30731_c: L-Methionine methanethiol-lyase (deaminating) | H2O + L-Methionine -> MTTL + NH3 + 2-Oxobutyrate | cytosol | 4.4.1.11 | ppun:PP4_08180 or cbi:CLJ_B0032 or pbut:DTO10_14515 | -
rxn06077_c: L-methionine:oxidized-thioredoxin S-oxidoreductase | H2O + L-Methionine + trdox <-> L-Methionine S-oxide + trdrd | cytosol | 1.8.4.13, 1.8.4.14 | bmur:ABE28_017255 | -
rxn01303_c: Acetyl-CoA:L-homoserine O-acetyltransferase | Acetyl-CoA + L-Homoserine -> O-Acetyl-L-homoserine + CoA | cytosol | 2.3.1.31 | pbut:DTO10_01640 | -
rxn02228_c: 3-Mercaptolactate:NAD+ oxidoreductase | 3-Mercaptolactate + NAD <-> NADH + H+ + Mercaptopyruvate | cytosol | 1.1.1.27 | apak:AP3564_04575 | -
rxn00426_c: L-Serine hydro-lyase (deaminating) | L-Serine <-> Dehydroalanine + H2O | cytosol | 4.3.1.17 | pbut:DTO10_20340 or pbut:DTO10_20345 | -
rxn27109_c: Serine Acetyltransferase | Acetyl-CoA + L-Serine <-> CoA + O-Acetyl-L-serine | cytosol | 2.3.1.30 | pasa:BAOM_0114 or mbn:Mboo_1982 or mpl:Mpal_1220 or jsv:CNX70_24600 | -

Genes: ank:AnaeK_3948, dsw:QR90_05065, mani:DP067_03585, gle:CJD39_08640, pbut:DTO10_01365, mdv:C5Q96_00430, pbut:DTO10_01375, bsj:UP17_15240, nph:NP_2670A, bmur:ABE28_023055, pbut:DTO10_08460, pbut:DTO10_01640, daa:AKL17_2636, bsj:UP17_14005, pbut:DTO10_01355, pasa:BAOM_0991, pbut:DTO10_12150, csr:Cspa_c17650, pfla:Pflav_073950, clt:CM240_1282, toc:Toce_0711, pbut:DTO10_01360, cms:CMS2340, thef:E1B22_09150, tmr:Tmar_1098, pbv:AR543_08860, gst:HW35_05605, apak:AP3564_04575, ppun:PP4_08180, cbi:CLJ_B0032, pbut:DTO10_14515, pasa:BAOM_3878, pasa:BAOM_0948, fno:Fnod_0217, bsj:UP17_22825, bacq:DOE78_22420, bmeg:BG04_1726, pbut:DTO10_08585, pbut:DTO10_20340, pbut:DTO10_20345, pasa:BAOM_0114, mbn:Mboo_1982, mpl:Mpal_1220, jsv:CNX70_24600, bsj:UP17_14180, pbut:DTO10_17955, bmur:ABE28_017255, bmur:ABE28_013145, pbut:DTO10_01385, pbut:DTO10_03740